# Vesicle trafficking > post-Golgi trafficking > clathrin coated vesicle (CCV) machinery > TPLATE cargo co-adaptor complex > component TASH3

Organism: Utricularia gibba
Source: MapMan bin assignment (PLAZA 5.0)

Genes assigned to this bin (1):
- unitig_899.g15422

Identifier: 22.3.1.7.5
Parent bin: Vesicle trafficking > post-Golgi trafficking > clathrin coated vesicle (CCV) machinery > TPLATE cargo co-adaptor complex
